# Glutathione metabolism - Streptococcus pseudoporcinus
KEGG pathway spsu00480
Organism: Streptococcus pseudoporcinus (Prokaryotes > Bacteria > Bacilli > Streptococcus)
Derived from the reference map by orthology, which does not show that the pathway is active here.
Class: Metabolism > Metabolism of other amino acids

## Reactions
* L-Glutamate => gamma-L-Glutamyl-L-cysteine. ATP + L-Glutamate + L-Cysteine <=> ADP + Orthophosphate + gamma-L-Glutamyl-L-cysteine (R00894, EC 6.3.2.2). Catalysed by glutamate---cysteine ligase / glutathione synthase: gshA (NCTC13786_01041).
* gamma-L-Glutamyl-L-cysteine => Glutathione. ATP + gamma-L-Glutamyl-L-cysteine + Glycine <=> ADP + Orthophosphate + Glutathione (R00497, EC 6.3.2.3). Catalysed by glutamate---cysteine ligase / glutathione synthase: gshA.
* NADPH + Glutathione disulfide => NADP+ + Glutathione. 2 Glutathione + NADP+ <=> Glutathione disulfide + NADPH + H+ (R00115, EC 1.8.1.7). Catalysed by glutathione reductase (NADPH): gor (NCTC13786_02033).
* Cys-Gly => Glycine + L-Cysteine. Cys-Gly + H2O <=> L-Cysteine + Glycine (R00899, EC 3.4.11.2). Catalysed by aminopeptidase N: pepN (NCTC13786_00267).
* R-S-Cysteinylglycine => S-Substituted L-cysteine + Glycine. R-S-Cysteinylglycine + H2O <=> S-Substituted L-cysteine + Glycine (R04951, EC 3.4.11.2). Catalysed by aminopeptidase N: pepN.
